Organism: Flavobacterium segetis. Proteins placed by automatic annotation (unreviewed entries).

Other members. Genes: SAMN05444396_1078 (A0A1M5IEY9)

Pathway: methylamine degradation (one-carbon metabolism) in Flavobacterium segetis.
